# Lysine degradation - Pseudomonas brassicacearum subsp. brassicacearum NFM421
KEGG pathway pba00310
Organism: Pseudomonas brassicacearum subsp. brassicacearum NFM421 (Prokaryotes > Bacteria > other Gammaproteobacteria > Pseudomonas)
Genes are placed on KEGG's reference pathway by orthology. The organism may not use every step.
Class: Metabolism > Amino acid metabolism

[Lysine degradation, bacteria, L-lysine => glutarate => succinate/acetyl-CoA (module M00957, complete in this genome)]
1. L-Lysine => 5-Aminopentanamide. L-Lysine + Oxygen <=> 5-Aminopentanamide + CO2 + H2O (R00449, EC 1.13.12.2). Catalysed by lysine 2-monooxygenase: PSEBR_a5163.
2. 5-Aminopentanamide => 5-Aminopentanoate. 5-Aminopentanamide + H2O <=> 5-Aminopentanoate + Ammonia (R02273, EC 3.5.1.30). Catalysed by 5-aminopentanamidase: PSEBR_a5164.
3. 5-Aminopentanoate <=> 5-Oxopentanoate. 5-Aminopentanoate + 2-Oxoglutarate <=> 5-Oxopentanoate + L-Glutamate (R02274, EC 2.6.1.48). Catalysed by 4-aminobutyrate aminotransferase / (S)-3-amino-2-methylpropionate transaminase / 5-aminovalerate transaminase: PSEBR_a3491; 5-aminovalerate/4-aminobutyrate aminotransferase: PSEBR_a175.
4. 5-Oxopentanoate <=> Glutarate. 5-Oxopentanoate + NAD+ + H2O <=> Glutarate + NADH + H+ (R02401, EC 1.2.1.20). Catalysed by succinate-semialdehyde dehydrogenase / glutarate-semialdehyde dehydrogenase: PSEBR_a2063, PSEBR_a2148, PSEBR_a3496, PSEBR_a174.
5. Glutarate + 2-Oxoglutarate => (S)-2-Hydroxyglutarate + Succinate. Reaction R12216. No gene is listed for this step.
6. (S)-2-Hydroxyglutarate => 2-Oxoglutarate. Reaction R12217. No gene is listed for this step.
7. From the product of step 4: Glutarate => Glutaryl-CoA. Glutarate + Succinyl-CoA <=> Glutaryl-CoA + Succinate (R13035, EC 2.8.3.-). Catalysed by glutaryl-CoA transferase: PSEBR_a157.
8. Glutaryl-CoA => Crotonoyl-CoA. Glutaryl-CoA + Electron-transferring flavoprotein <=> Crotonoyl-CoA + Reduced electron-transferring flavoprotein + CO2 (R02488, EC 1.3.8.6). Catalysed by glutaryl-CoA dehydrogenase: PSEBR_a156.
9. Crotonoyl-CoA => (S)-3-Hydroxybutanoyl-CoA. (S)-3-Hydroxybutanoyl-CoA <=> Crotonoyl-CoA + H2O (R03026, EC 4.2.1.17). Catalysed by enoyl-CoA hydratase: PSEBR_a2935; 3-hydroxyacyl-CoA dehydrogenase / enoyl-CoA hydratase / 3-hydroxybutyryl-CoA epimerase: PSEBR_a4005; 3-hydroxyacyl-CoA dehydrogenase / enoyl-CoA hydratase / 3-hydroxybutyryl-CoA epimerase / enoyl-CoA isomerase: PSEBR_a1747.
10. (S)-3-Hydroxybutanoyl-CoA <=> Acetoacetyl-CoA. (S)-3-Hydroxybutanoyl-CoA + NAD+ <=> Acetoacetyl-CoA + NADH + H+ (R01975, EC 1.1.1.35). Catalysed by 3-hydroxyacyl-CoA dehydrogenase / enoyl-CoA hydratase / 3-hydroxybutyryl-CoA epimerase: PSEBR_a4005; 3-hydroxyacyl-CoA dehydrogenase / enoyl-CoA hydratase / 3-hydroxybutyryl-CoA epimerase / enoyl-CoA isomerase: PSEBR_a1747.
11. Acetoacetyl-CoA => Acetyl-CoA. 2 Acetyl-CoA <=> CoA + Acetoacetyl-CoA (R00238, EC 2.3.1.9). Catalysed by acetyl-CoA C-acetyltransferase: PSEBR_a2061, PSEBR_a652, PSEBR_a1904, PSEBR_a2937, PSEBR_a4006.

[Further reactions]
* Delta1-Piperideine-2-carboxylate => L-Pipecolate. L-Pipecolate + NADP+ <=> Delta1-Piperideine-2-carboxylate + NADPH + H+ (R02203, EC 1.5.1.21). Catalysed by delta1-piperideine-2-carboxylate reductase: PSEBR_a2990.
* L-Pipecolate => (S)-2,3,4,5-Tetrahydropyridine-2-carboxylate. (S)-2,3,4,5-Tetrahydropyridine-2-carboxylate <=> L-Pipecolate (R08414). Catalysed by L-pipecolate oxidase: PSEBR_a569.
* L-2-Aminoadipate 6-semialdehyde <=> L-2-Aminoadipate (R13037). Catalysed by L-aminoadipate-semialdehyde dehydrogenase: PSEBR_a568.
* L-2-Aminoadipate <=> 2-Oxoadipate. L-2-Aminoadipate + 2-Oxoglutarate <=> 2-Oxoadipate + L-Glutamate (R01939, EC 2.6.1.39). Catalysed by 2-aminoadipate transaminase: PSEBR_a4716.
* 2-Oxoadipate => (R)-2-Hydroxyglutarate. 2-Oxoadipate + Oxygen <=> (R)-2-Hydroxyglutarate + CO2 (R13011, EC 1.13.11.93). Catalysed by 2-oxoadipate dioxygenase/decarboxylase: PSEBR_a3739.
* [Dihydrolipoyllysine-residue succinyltransferase] S-glutaryldihydrolipoyllysine => Glutaryl-CoA. Glutaryl-CoA + Enzyme N6-(dihydrolipoyl)lysine <=> CoA + [Dihydrolipoyllysine-residue succinyltransferase] S-glutaryldihydrolipoyllysine (R02571, EC 2.3.1.61). Catalysed by 2-oxoglutarate dehydrogenase E2 component (dihydrolipoamide succinyltransferase): PSEBR_a4139.
* Enzyme N6-(dihydrolipoyl)lysine => Enzyme N6-(lipoyl)lysine. Enzyme N6-(dihydrolipoyl)lysine + NAD+ <=> Enzyme N6-(lipoyl)lysine + NADH + H+ (R07618, EC 1.8.1.4). Catalysed by dihydrolipoyl dehydrogenase: PSEBR_a3381, PSEBR_a4138, PSEBR_a5619.
* 5-Aminopentanal => 5-Aminopentanoate. 5-Aminopentanal + NAD+ + H2O <=> 5-Aminopentanoate + NADH + H+ (R12215, EC 1.2.1.19). Catalysed by aminobutyraldehyde dehydrogenase: PSEBR_a1008, PSEBR_a1013.
* 4-Trimethylammoniobutanal => 4-Trimethylammoniobutanoate. 4-Trimethylammoniobutanal + NAD+ + H2O <=> 4-Trimethylammoniobutanoate + NADH + H+ (R03283, EC 1.2.1.3). Catalysed by aldehyde dehydrogenase (NAD+): PSEBR_a3647, PSEBR_a2074, PSEBR_a3511, PSEBR_a2154.
* 4-Trimethylammoniobutanoate => Carnitine. 4-Trimethylammoniobutanoate + 2-Oxoglutarate + Oxygen <=> Carnitine + Succinate + CO2 (R02397, EC 1.14.11.1). Catalysed by gamma-butyrobetaine dioxygenase: PSEBR_a5239.

[Modules complete in this genome]
* Lysine degradation, bacteria, L-lysine => glutarate => succinate/acetyl-CoA (M00957)
